# Lipid metabolism > fatty acid biosynthesis > fatty acid desaturation > delta-7/delta-9 fatty acid desaturase (FAD5/ADS)

Organism: Marchantia polymorpha
Source: MapMan bin assignment (PLAZA 5.0)

Genes assigned to this bin (1):
- Mapoly0037s0130

Identifier: 5.1.7.5
Parent bin: Lipid metabolism > fatty acid biosynthesis > fatty acid desaturation
